A KEGG organism pathway
Organism: Enterococcus silesiacus (Prokaryotes > Bacteria > Bacilli > Enterococcus)
Projected from a reference pathway through KEGG orthologs, so not all of it need apply to this organism.

Reactions:
- D-Xylulose <=> D-Xylulose 5-phosphate. ATP + D-Xylulose <=> ADP + D-Xylulose 5-phosphate (R01639, EC 2.7.1.17). Catalysed by xylulokinase: ATZ33_10745.
- D-Glucose 1-phosphate => UDP-glucose. UTP + D-Glucose 1-phosphate <=> Diphosphate + UDP-glucose (R00289, EC 2.7.7.9). Catalysed by UTP--glucose-1-phosphate uridylyltransferase: ATZ33_01685.
- D-Mannonate <=> 2-Dehydro-3-deoxy-D-gluconate. D-Mannonate <=> 2-Dehydro-3-deoxy-D-gluconate + H2O (R05606, EC 4.2.1.8). Catalysed by mannonate dehydratase: ATZ33_12060.
- 3-Dehydro-L-gulonate 6-phosphate => L-Xylulose 5-phosphate. 3-Dehydro-L-gulonate 6-phosphate + H+ <=> L-Xylulose 5-phosphate + CO2 (R07125, EC 4.1.1.85). Catalysed by 3-dehydro-L-gulonate-6-phosphate decarboxylase: ulaD (ATZ33_00435).
- D-Xylose <=> D-Xylulose (R01432, EC 5.3.1.5). Catalysed by xylose isomerase: ATZ33_15430, ATZ33_10775.
- 5-Dehydro-4-deoxy-D-glucuronate <=> (4S)-4,6-Dihydroxy-2,5-dioxohexanoate (R04383, EC 5.3.1.17). Catalysed by 4-deoxy-L-threo-5-hexosulose-uronate ketol-isomerase: ATZ33_14380.
- D-Ribulose 5-phosphate <=> D-Xylulose 5-phosphate (R01529, EC 5.1.3.1). Catalysed by ribulose-phosphate 3-epimerase: ATZ33_12780, ATZ33_15420.
- D-Ribulose 1-phosphate <=> Glycerone phosphate + Glycolaldehyde (R12696, EC 4.1.2.17). Catalysed by L-fuculose-phosphate aldolase: ATZ33_13895.
- L-Ribulose 5-phosphate <=> L-Xylulose 5-phosphate (R03244, EC 5.1.3.22). Catalysed by L-ribulose-5-phosphate 3-epimerase: ATZ33_00440.
- L-Ribulose 5-phosphate <=> D-Xylulose 5-phosphate (R05850, EC 5.1.3.4). Catalysed by L-ribulose-5-phosphate 4-epimerase: araD (ATZ33_00445).

This pathway is Pentose and glucuronate interconversions - Enterococcus silesiacus.
KEGG pathway ess00040
Class: Metabolism > Carbohydrate metabolism
